Organism: Phaseolus vulgaris
Source: PlantRegMap (part 3 of 3)
Method: promoter scan with the factor's binding motif, no further support

Genes with the motif in their promoter, continued:
Phvul.008G049200, Phvul.008G050300, Phvul.008G050900, Phvul.008G051200, Phvul.008G051500, Phvul.008G052000, Phvul.008G052200, Phvul.008G052400, Phvul.008G052600, Phvul.008G052800, Phvul.008G053400, Phvul.008G053500, Phvul.008G053700, Phvul.008G054300, Phvul.008G054400, Phvul.008G054600, Phvul.008G054800, Phvul.008G055100, Phvul.008G056500, Phvul.008G057200, Phvul.008G057300, Phvul.008G059000, Phvul.008G060800, Phvul.008G061000, Phvul.008G062100,
Phvul.008G063400, Phvul.008G067200, Phvul.008G068600, Phvul.008G070800, Phvul.008G071000, Phvul.008G071300, Phvul.008G073500, Phvul.008G075900, Phvul.008G076400, Phvul.008G077000, Phvul.008G077500, Phvul.008G077900, Phvul.008G079400, Phvul.008G081500, Phvul.008G082300, Phvul.008G084700, Phvul.008G084800, Phvul.008G085300, Phvul.008G086700, Phvul.008G087200, Phvul.008G087800, Phvul.008G090500, Phvul.008G092700, Phvul.008G093300, Phvul.008G093500,
Phvul.008G094900, Phvul.008G095800, Phvul.008G097300, Phvul.008G097800, Phvul.008G098900, Phvul.008G099800, Phvul.008G100100, Phvul.008G101800, Phvul.008G103100, Phvul.008G104000, Phvul.008G104600, Phvul.008G104800, Phvul.008G104900, Phvul.008G106300, Phvul.008G107200, Phvul.008G107800, Phvul.008G109000, Phvul.008G109200, Phvul.008G109500, Phvul.008G111500, Phvul.008G111600, Phvul.008G111700, Phvul.008G112800, Phvul.008G113100, Phvul.008G113900,
Phvul.008G114200, Phvul.008G114400, Phvul.008G115000, Phvul.008G115100, Phvul.008G117800, Phvul.008G118000, Phvul.008G118300, Phvul.008G120600, Phvul.008G120700, Phvul.008G121000, Phvul.008G121100, Phvul.008G122100, Phvul.008G122700, Phvul.008G123000, Phvul.008G123700, Phvul.008G125400, Phvul.008G125600, Phvul.008G127000, Phvul.008G127500, Phvul.008G127900, Phvul.008G128300, Phvul.008G129300, Phvul.008G129600, Phvul.008G130500, Phvul.008G130600,
Phvul.008G130800, Phvul.008G131600, Phvul.008G131800, Phvul.008G132300, Phvul.008G133600, Phvul.008G133700, Phvul.008G135900, Phvul.008G137200, Phvul.008G138200, Phvul.008G139100, Phvul.008G139500, Phvul.008G139600, Phvul.008G142100, Phvul.008G142700, Phvul.008G142900, Phvul.008G143400, Phvul.008G144000, Phvul.008G144200, Phvul.008G146000, Phvul.008G147100, Phvul.008G147400, Phvul.008G150600, Phvul.008G151100, Phvul.008G151300, Phvul.008G151400,
Phvul.008G152800, Phvul.008G155200, Phvul.008G156100, Phvul.008G156500, Phvul.008G156900, Phvul.008G157300, Phvul.008G160800, Phvul.008G161000, Phvul.008G162500, Phvul.008G163400, Phvul.008G163600, Phvul.008G165500, Phvul.008G165700, Phvul.008G165800, Phvul.008G167300, Phvul.008G167500, Phvul.008G167700, Phvul.008G168300, Phvul.008G169100, Phvul.008G170400, Phvul.008G170800, Phvul.008G171700, Phvul.008G172000, Phvul.008G172600, Phvul.008G172700,
Phvul.008G172800, Phvul.008G172900, Phvul.008G173400, Phvul.008G173900, Phvul.008G174100, Phvul.008G175800, Phvul.008G176100, Phvul.008G176400, Phvul.008G176900, Phvul.008G177700, Phvul.008G178800, Phvul.008G179000, Phvul.008G179800, Phvul.008G180400, Phvul.008G180500, Phvul.008G180600, Phvul.008G180800, Phvul.008G180900, Phvul.008G181500, Phvul.008G182400, Phvul.008G182800, Phvul.008G183100, Phvul.008G184600, Phvul.008G185200, Phvul.008G185400,
Phvul.008G185700, Phvul.008G185800, Phvul.008G188300, Phvul.008G188400, Phvul.008G188900, Phvul.008G189100, Phvul.008G190100, Phvul.008G190900, Phvul.008G191100, Phvul.008G191300, Phvul.008G191500, Phvul.008G192700, Phvul.008G193500, Phvul.008G194500, Phvul.008G194900, Phvul.008G195200, Phvul.008G195500, Phvul.008G195900, Phvul.008G196600, Phvul.008G196900, Phvul.008G197000, Phvul.008G197800, Phvul.008G198300, Phvul.008G198500, Phvul.008G198800,
Phvul.008G198900, Phvul.008G199000, Phvul.008G199500, Phvul.008G200100, Phvul.008G200300, Phvul.008G201100, Phvul.008G201400, Phvul.008G201700, Phvul.008G202200, Phvul.008G203100, Phvul.008G203900, Phvul.008G204200, Phvul.008G205000, Phvul.008G206100, Phvul.008G208900, Phvul.008G210300, Phvul.008G210500, Phvul.008G210600, Phvul.008G212200, Phvul.008G212800, Phvul.008G213300, Phvul.008G214200, Phvul.008G214300, Phvul.008G214700, Phvul.008G215500,
Phvul.008G215800, Phvul.008G216000, Phvul.008G216300, Phvul.008G216400, Phvul.008G216700, Phvul.008G217500, Phvul.008G217700, Phvul.008G218000, Phvul.008G218100, Phvul.008G218600, Phvul.008G219400, Phvul.008G220200, Phvul.008G220500, Phvul.008G221400, Phvul.008G223500, Phvul.008G223700, Phvul.008G224700, Phvul.008G227000, Phvul.008G227600, Phvul.008G228300, Phvul.008G228600, Phvul.008G230000, Phvul.008G230200, Phvul.008G230700, Phvul.008G231500,
Phvul.008G232200, Phvul.008G232900, Phvul.008G233300, Phvul.008G233800, Phvul.008G233900, Phvul.008G235600, Phvul.008G236500, Phvul.008G237300, Phvul.008G237800, Phvul.008G238900, Phvul.008G239200, Phvul.008G239400, Phvul.008G240100, Phvul.008G240200, Phvul.008G240500, Phvul.008G241400, Phvul.008G241500, Phvul.008G243500, Phvul.008G246100, Phvul.008G248100, Phvul.008G248300, Phvul.008G250300, Phvul.008G251200, Phvul.008G252200, Phvul.008G253600,
Phvul.008G255100, Phvul.008G257100, Phvul.008G259800, Phvul.008G262900, Phvul.008G263600, Phvul.008G264300, Phvul.008G264400, Phvul.008G264600, Phvul.008G265700, Phvul.008G265900, Phvul.008G266300, Phvul.008G267400, Phvul.008G268000, Phvul.008G269200, Phvul.008G271100, Phvul.008G272000, Phvul.008G272500, Phvul.008G273400, Phvul.008G274200, Phvul.008G275300, Phvul.008G277700, Phvul.008G280200, Phvul.008G283300, Phvul.008G283400, Phvul.008G283700,
Phvul.008G284000, Phvul.008G284100, Phvul.008G284900, Phvul.008G286000, Phvul.008G287400, Phvul.008G287600, Phvul.008G287700, Phvul.008G287800, Phvul.008G289300, Phvul.008G290400, Phvul.008G290600, Phvul.008G291100, Phvul.008G292300, Phvul.009G000600, Phvul.009G000800, Phvul.009G003800, Phvul.009G005200, Phvul.009G005800, Phvul.009G005900, Phvul.009G006100, Phvul.009G006700, Phvul.009G007300, Phvul.009G008400, Phvul.009G008600, Phvul.009G008800,
Phvul.009G009300, Phvul.009G011100, Phvul.009G012300, Phvul.009G012500, Phvul.009G013200, Phvul.009G015000, Phvul.009G015300, Phvul.009G015700, Phvul.009G016000, Phvul.009G016300, Phvul.009G016900, Phvul.009G017600, Phvul.009G018100, Phvul.009G018700, Phvul.009G019300, Phvul.009G019400, Phvul.009G019800, Phvul.009G020000, Phvul.009G022300, Phvul.009G023000, Phvul.009G024300, Phvul.009G024400, Phvul.009G024600, Phvul.009G025100, Phvul.009G026300,
Phvul.009G027400, Phvul.009G027900, Phvul.009G029700, Phvul.009G031000, Phvul.009G032300, Phvul.009G033600, Phvul.009G033800, Phvul.009G034100, Phvul.009G034200, Phvul.009G034500, Phvul.009G035100, Phvul.009G035500, Phvul.009G035900, Phvul.009G036800, Phvul.009G037000, Phvul.009G037800, Phvul.009G037900, Phvul.009G038000, Phvul.009G039700, Phvul.009G040200, Phvul.009G040400, Phvul.009G041800, Phvul.009G042500, Phvul.009G043100, Phvul.009G044700,
Phvul.009G044800, Phvul.009G044900, Phvul.009G045000, Phvul.009G045300, Phvul.009G045400, Phvul.009G046500, Phvul.009G048600, Phvul.009G048900, Phvul.009G049000, Phvul.009G049300, Phvul.009G049800, Phvul.009G050100, Phvul.009G050200, Phvul.009G051500, Phvul.009G052800, Phvul.009G054100, Phvul.009G054400, Phvul.009G054500, Phvul.009G054800, Phvul.009G056600, Phvul.009G056700, Phvul.009G056900, Phvul.009G057600, Phvul.009G057700, Phvul.009G058000,
Phvul.009G058100, Phvul.009G058400, Phvul.009G060900, Phvul.009G061500, Phvul.009G062100, Phvul.009G062800, Phvul.009G063500, Phvul.009G064200, Phvul.009G064800, Phvul.009G064900, Phvul.009G065700, Phvul.009G066000, Phvul.009G066600, Phvul.009G069300, Phvul.009G069600, Phvul.009G069800, Phvul.009G070000, Phvul.009G070300, Phvul.009G071000, Phvul.009G071700, Phvul.009G071900, Phvul.009G072300, Phvul.009G076300, Phvul.009G076400, Phvul.009G078700,
Phvul.009G079900, Phvul.009G080300, Phvul.009G080600, Phvul.009G080700, Phvul.009G080900, Phvul.009G081100, Phvul.009G081400, Phvul.009G082400, Phvul.009G083000, Phvul.009G083800, Phvul.009G084500, Phvul.009G085600, Phvul.009G085700, Phvul.009G085900, Phvul.009G086200, Phvul.009G086700, Phvul.009G087900, Phvul.009G088000, Phvul.009G088200, Phvul.009G088500, Phvul.009G089500, Phvul.009G091700, Phvul.009G092600, Phvul.009G093200, Phvul.009G093500,
Phvul.009G094600, Phvul.009G094700, Phvul.009G097600, Phvul.009G098000, Phvul.009G099400, Phvul.009G100400, Phvul.009G100600, Phvul.009G100900, Phvul.009G101500, Phvul.009G101800, Phvul.009G102700, Phvul.009G102800, Phvul.009G103000, Phvul.009G103100, Phvul.009G103400, Phvul.009G104300, Phvul.009G104400, Phvul.009G104800, Phvul.009G105500, Phvul.009G105600, Phvul.009G106700, Phvul.009G107300, Phvul.009G107400, Phvul.009G107600, Phvul.009G107900,
Phvul.009G108900, Phvul.009G109700, Phvul.009G109900, Phvul.009G110000, Phvul.009G110100, Phvul.009G110300, Phvul.009G110900, Phvul.009G111200, Phvul.009G111800, Phvul.009G112100, Phvul.009G112300, Phvul.009G112600, Phvul.009G113000, Phvul.009G113400, Phvul.009G113600, Phvul.009G117500, Phvul.009G117600, Phvul.009G118900, Phvul.009G121200, Phvul.009G123100, Phvul.009G125000, Phvul.009G125900, Phvul.009G126400, Phvul.009G126500, Phvul.009G129300,
Phvul.009G129800, Phvul.009G130100, Phvul.009G131100, Phvul.009G131500, Phvul.009G132000, Phvul.009G132400, Phvul.009G132600, Phvul.009G133700, Phvul.009G135200, Phvul.009G135300, Phvul.009G135400, Phvul.009G136900, Phvul.009G137700, Phvul.009G137800, Phvul.009G138000, Phvul.009G138600, Phvul.009G138800, Phvul.009G139500, Phvul.009G139900, Phvul.009G140000, Phvul.009G140500, Phvul.009G140600, Phvul.009G141800, Phvul.009G142800, Phvul.009G143400,
Phvul.009G143500, Phvul.009G144600, Phvul.009G145600, Phvul.009G146700, Phvul.009G147500, Phvul.009G147800, Phvul.009G148000, Phvul.009G148100, Phvul.009G150500, Phvul.009G151200, Phvul.009G151300, Phvul.009G151900, Phvul.009G152300, Phvul.009G152700, Phvul.009G152800, Phvul.009G153800, Phvul.009G154200, Phvul.009G154500, Phvul.009G155700, Phvul.009G156100, Phvul.009G156700, Phvul.009G156900, Phvul.009G157200, Phvul.009G160000, Phvul.009G160700,
Phvul.009G161200, Phvul.009G162100, Phvul.009G162200, Phvul.009G162500, Phvul.009G163500, Phvul.009G163700, Phvul.009G163900, Phvul.009G165000, Phvul.009G166000, Phvul.009G166900, Phvul.009G167300, Phvul.009G167500, Phvul.009G168400, Phvul.009G168700, Phvul.009G169200, Phvul.009G169900, Phvul.009G170400, Phvul.009G171200, Phvul.009G171800, Phvul.009G173100, Phvul.009G174100, Phvul.009G174800, Phvul.009G175300, Phvul.009G175800, Phvul.009G176100,
Phvul.009G176900, Phvul.009G178600, Phvul.009G179200, Phvul.009G179500, Phvul.009G179600, Phvul.009G180900, Phvul.009G181200, Phvul.009G182200, Phvul.009G182900, Phvul.009G183400, Phvul.009G184700, Phvul.009G186000, Phvul.009G186600, Phvul.009G188600, Phvul.009G189100, Phvul.009G189300, Phvul.009G189700, Phvul.009G190500, Phvul.009G192700, Phvul.009G193100, Phvul.009G193700, Phvul.009G195500, Phvul.009G196200, Phvul.009G196600, Phvul.009G196900,
Phvul.009G197100, Phvul.009G198000, Phvul.009G198300, Phvul.009G199700, Phvul.009G200100, Phvul.009G201500, Phvul.009G202000, Phvul.009G202600, Phvul.009G203400, Phvul.009G204500, Phvul.009G205400, Phvul.009G205600, Phvul.009G207000, Phvul.009G208400, Phvul.009G209600, Phvul.009G211500, Phvul.009G213400, Phvul.009G213600, Phvul.009G214300, Phvul.009G214800, Phvul.009G215100, Phvul.009G220500, Phvul.009G221300, Phvul.009G221700, Phvul.009G221900,
Phvul.009G222100, Phvul.009G223700, Phvul.009G224000, Phvul.009G224400, Phvul.009G226100, Phvul.009G226900, Phvul.009G227600, Phvul.009G227700, Phvul.009G227900, Phvul.009G230600, Phvul.009G232000, Phvul.009G232500, Phvul.009G232700, Phvul.009G233400, Phvul.009G233900, Phvul.009G234600, Phvul.009G235300, Phvul.009G236100, Phvul.009G236600, Phvul.009G236900, Phvul.009G238400, Phvul.009G238900, Phvul.009G239000, Phvul.009G240700, Phvul.009G240900,
Phvul.009G241600, Phvul.009G241800, Phvul.009G242400, Phvul.009G243800, Phvul.009G244700, Phvul.009G246600, Phvul.009G247800, Phvul.009G247900, Phvul.009G248600, Phvul.009G250400, Phvul.009G250800, Phvul.009G250900, Phvul.009G251100, Phvul.009G251900, Phvul.009G252000, Phvul.009G252100, Phvul.009G252200, Phvul.009G252800, Phvul.009G253200, Phvul.009G253400, Phvul.009G253600, Phvul.009G254500, Phvul.009G255400, Phvul.009G255800, Phvul.009G256200,
Phvul.009G259900, Phvul.009G260400, Phvul.009G261700, Phvul.009G262100, Phvul.009G263000, Phvul.010G002400, Phvul.010G003300, Phvul.010G003900, Phvul.010G005300, Phvul.010G005700, Phvul.010G005800, Phvul.010G006000, Phvul.010G006100, Phvul.010G006300, Phvul.010G007600, Phvul.010G008100, Phvul.010G009700, Phvul.010G009800, Phvul.010G010200, Phvul.010G010700, Phvul.010G011300, Phvul.010G012400, Phvul.010G012500, Phvul.010G013200, Phvul.010G013300,
Phvul.010G013800, Phvul.010G013900, Phvul.010G015200, Phvul.010G015400, Phvul.010G016800, Phvul.010G017200, Phvul.010G019000, Phvul.010G019100, Phvul.010G019500, Phvul.010G021600, Phvul.010G023700, Phvul.010G024900, Phvul.010G025200, Phvul.010G026300, Phvul.010G026900, Phvul.010G028600, Phvul.010G030100, Phvul.010G030200, Phvul.010G030500, Phvul.010G031200, Phvul.010G033700, Phvul.010G033900, Phvul.010G035700, Phvul.010G039200, Phvul.010G039800,
Phvul.010G040800, Phvul.010G042000, Phvul.010G042200, Phvul.010G042300, Phvul.010G042800, Phvul.010G043700, Phvul.010G044000, Phvul.010G046600, Phvul.010G046700, Phvul.010G047000, Phvul.010G048100, Phvul.010G048500, Phvul.010G049500, Phvul.010G049800, Phvul.010G051100, Phvul.010G053200, Phvul.010G053800, Phvul.010G054000, Phvul.010G054200, Phvul.010G054500, Phvul.010G055100, Phvul.010G055500, Phvul.010G056400, Phvul.010G056600, Phvul.010G057400,
Phvul.010G057500, Phvul.010G057600, Phvul.010G057800, Phvul.010G058200, Phvul.010G058800, Phvul.010G060500, Phvul.010G062800, Phvul.010G063100, Phvul.010G063600, Phvul.010G064000, Phvul.010G064400, Phvul.010G064600, Phvul.010G067000, Phvul.010G068600, Phvul.010G071100, Phvul.010G072700, Phvul.010G074000, Phvul.010G075600, Phvul.010G076600, Phvul.010G076900, Phvul.010G077800, Phvul.010G078000, Phvul.010G078400, Phvul.010G078900, Phvul.010G079600,
Phvul.010G080000, Phvul.010G080700, Phvul.010G081600, Phvul.010G081700, Phvul.010G082800, Phvul.010G082900, Phvul.010G084800, Phvul.010G085300, Phvul.010G086400, Phvul.010G086500, Phvul.010G086600, Phvul.010G087600, Phvul.010G092200, Phvul.010G092500, Phvul.010G093500, Phvul.010G093900, Phvul.010G097000, Phvul.010G097900, Phvul.010G098200, Phvul.010G098300, Phvul.010G098500, Phvul.010G098600, Phvul.010G098700, Phvul.010G100400, Phvul.010G100900,
Phvul.010G101000, Phvul.010G103900, Phvul.010G105200, Phvul.010G105700, Phvul.010G106100, Phvul.010G106600, Phvul.010G106900, Phvul.010G107300, Phvul.010G107400, Phvul.010G107600, Phvul.010G107700, Phvul.010G108200, Phvul.010G110600, Phvul.010G110700, Phvul.010G110900, Phvul.010G111100, Phvul.010G111300, Phvul.010G111700, Phvul.010G112400, Phvul.010G112500, Phvul.010G112700, Phvul.010G113000, Phvul.010G113100, Phvul.010G114300, Phvul.010G114500,
Phvul.010G114800, Phvul.010G114900, Phvul.010G115600, Phvul.010G119500, Phvul.010G120000, Phvul.010G120900, Phvul.010G122000, Phvul.010G123100, Phvul.010G124200, Phvul.010G127600, Phvul.010G128100, Phvul.010G128200, Phvul.010G128400, Phvul.010G128800, Phvul.010G129200, Phvul.010G129800, Phvul.010G130700, Phvul.010G131500, Phvul.010G132800, Phvul.010G134600, Phvul.010G136000, Phvul.010G136500, Phvul.010G136600, Phvul.010G137400, Phvul.010G138600,
Phvul.010G140100, Phvul.010G140700, Phvul.010G141300, Phvul.010G141700, Phvul.010G141800, Phvul.010G142800, Phvul.010G143400, Phvul.010G144500, Phvul.010G144600, Phvul.010G146000, Phvul.010G146200, Phvul.010G148200, Phvul.010G148500, Phvul.010G150800, Phvul.010G151500, Phvul.010G152000, Phvul.010G152600, Phvul.010G152700, Phvul.010G152800, Phvul.010G153000, Phvul.010G153100, Phvul.010G154400, Phvul.010G155100, Phvul.010G155500, Phvul.010G156200,
Phvul.010G156500, Phvul.010G158200, Phvul.010G160900, Phvul.010G161900, Phvul.010G162200, Phvul.010G162700, Phvul.010G163200, Phvul.010G163900, Phvul.010G164400, Phvul.010G165000, Phvul.010G165700, Phvul.011G001200, Phvul.011G001600, Phvul.011G003000, Phvul.011G003200, Phvul.011G003600, Phvul.011G004400, Phvul.011G004600, Phvul.011G004800, Phvul.011G005600, Phvul.011G006000, Phvul.011G007300, Phvul.011G008100, Phvul.011G010200, Phvul.011G011900,
Phvul.011G012100, Phvul.011G013200, Phvul.011G015300, Phvul.011G015500, Phvul.011G015600, Phvul.011G015900, Phvul.011G016900, Phvul.011G019100, Phvul.011G019600, Phvul.011G020000, Phvul.011G021400, Phvul.011G022400, Phvul.011G022700, Phvul.011G022900, Phvul.011G023700, Phvul.011G023800, Phvul.011G023900, Phvul.011G024500, Phvul.011G024600, Phvul.011G025400, Phvul.011G026000, Phvul.011G026600, Phvul.011G027400, Phvul.011G029800, Phvul.011G030100,
Phvul.011G030200, Phvul.011G030300, Phvul.011G030800, Phvul.011G033200, Phvul.011G033500, Phvul.011G034100, Phvul.011G036000, Phvul.011G036200, Phvul.011G038100, Phvul.011G038200, Phvul.011G039200, Phvul.011G040000, Phvul.011G041800, Phvul.011G042300, Phvul.011G043100, Phvul.011G044100, Phvul.011G044300, Phvul.011G044700, Phvul.011G045800, Phvul.011G046600, Phvul.011G046700, Phvul.011G046800, Phvul.011G047200, Phvul.011G047800, Phvul.011G050500,
Phvul.011G053900, Phvul.011G054300, Phvul.011G055100, Phvul.011G055500, Phvul.011G057300, Phvul.011G057900, Phvul.011G058300, Phvul.011G058400, Phvul.011G058700, Phvul.011G062200, Phvul.011G062300, Phvul.011G064500, Phvul.011G065700, Phvul.011G069200, Phvul.011G070500, Phvul.011G071700, Phvul.011G074000, Phvul.011G074100, Phvul.011G076100, Phvul.011G079500, Phvul.011G080100, Phvul.011G080900, Phvul.011G081400, Phvul.011G081700, Phvul.011G082200,
Phvul.011G082300, Phvul.011G082700, Phvul.011G083400, Phvul.011G084600, Phvul.011G085400, Phvul.011G086800, Phvul.011G087100, Phvul.011G088800, Phvul.011G089500, Phvul.011G089800, Phvul.011G090600, Phvul.011G091000, Phvul.011G091300, Phvul.011G093100, Phvul.011G096100, Phvul.011G097600, Phvul.011G097700, Phvul.011G097800, Phvul.011G098000, Phvul.011G099000, Phvul.011G099500, Phvul.011G100400, Phvul.011G100600, Phvul.011G100900, Phvul.011G101400,
Phvul.011G102000, Phvul.011G102700, Phvul.011G103300, Phvul.011G105700, Phvul.011G106100, Phvul.011G106700, Phvul.011G107300, Phvul.011G109200, Phvul.011G109500, Phvul.011G110400, Phvul.011G111200, Phvul.011G111500, Phvul.011G112400, Phvul.011G112500, Phvul.011G114200, Phvul.011G114700, Phvul.011G114900, Phvul.011G115700, Phvul.011G116100, Phvul.011G116900, Phvul.011G118400, Phvul.011G118700, Phvul.011G119100, Phvul.011G119200, Phvul.011G119900,
Phvul.011G120000, Phvul.011G123100, Phvul.011G123200, Phvul.011G123500, Phvul.011G124200, Phvul.011G124500, Phvul.011G124900, Phvul.011G125800, Phvul.011G126100, Phvul.011G126300, Phvul.011G127900, Phvul.011G128400, Phvul.011G128900, Phvul.011G129400, Phvul.011G129700, Phvul.011G131400, Phvul.011G134600, Phvul.011G136300, Phvul.011G137300, Phvul.011G137700, Phvul.011G139400, Phvul.011G139900, Phvul.011G141000, Phvul.011G141600, Phvul.011G142300,
Phvul.011G146400, Phvul.011G147700, Phvul.011G147900, Phvul.011G148800, Phvul.011G149300, Phvul.011G150000, Phvul.011G151000, Phvul.011G152100, Phvul.011G152400, Phvul.011G153400, Phvul.011G154600, Phvul.011G155100, Phvul.011G155200, Phvul.011G155800, Phvul.011G156100, Phvul.011G156500, Phvul.011G156900, Phvul.011G157100, Phvul.011G158200, Phvul.011G158800, Phvul.011G158900, Phvul.011G159200, Phvul.011G159400, Phvul.011G159800, Phvul.011G160000,
Phvul.011G160300, Phvul.011G160400, Phvul.011G160600, Phvul.011G160800, Phvul.011G160900, Phvul.011G162100, Phvul.011G162600, Phvul.011G162700, Phvul.011G163700, Phvul.011G163800, Phvul.011G165000, Phvul.011G166200, Phvul.011G166700, Phvul.011G166800, Phvul.011G167200, Phvul.011G167300, Phvul.011G168200, Phvul.011G169500, Phvul.011G170000, Phvul.011G171700, Phvul.011G172600, Phvul.011G173400, Phvul.011G174600, Phvul.011G174700, Phvul.011G178000,
Phvul.011G178100, Phvul.011G179200, Phvul.011G179400, Phvul.011G180700, Phvul.011G181200, Phvul.011G181700, Phvul.011G182500, Phvul.011G182600, Phvul.011G184500, Phvul.011G185200, Phvul.011G185600, Phvul.011G185800, Phvul.011G187000, Phvul.011G187200, Phvul.011G187600, Phvul.011G187800, Phvul.011G189000, Phvul.011G192200, Phvul.011G193600, Phvul.011G195300, Phvul.011G195500, Phvul.011G196300, Phvul.011G197300, Phvul.011G200200, Phvul.011G201600,
Phvul.011G203100, Phvul.011G207200, Phvul.011G209100, Phvul.011G209600, Phvul.011G211700, Phvul.011G212000, Phvul.011G212200, Phvul.011G212300, Phvul.011G213500, Phvul.011G214500, Phvul.011G216200, Phvul.011G216800, Phvul.L000400, Phvul.L002100, Phvul.L002200, Phvul.L002700, Phvul.L003600, Phvul.L005200, Phvul.L008100, Phvul.L008600, Phvul.L009000, Phvul.L010000, Phvul.L010700

Regulon: Phvul.005G161200 targets
